Unassigned in Lachnospiraceae nov ERR171267
Subsystem of AGORA2 Lachnospiraceae nov ERR171267, a genome-scale metabolic model of Lachnospiraceae nov ERR171267, version 2.01. It holds 4 reactions and 6 genes.
Reactions are grouped by the subsystem they have in other AGORA2 strains.

1. Oxaloacetate Decarboxylase, EC 1.1.1.38, 1.1.1.40, 4.1.1.-, 4.1.1.3
   H+ + Oxaloacetate → CO2 + Pyruvate  (cytoplasm)
   Genes: ERR171267.contigs.RAST.CDS.4077 or ERR171267.contigs.RAST.CDS.4076 or ERR171267.contigs.RAST.CDS.2014 or ERR171267.contigs.RAST.CDS.1948

2. ATP:(R)-Glycerate 3-Phosphotransferase Ec:2.7.1.31
   ATP + D-glycerate → 3-Phospho-D-glycerate + ADP + H+  (cytoplasm)
   Genes: ERR171267.contigs.RAST.CDS.1494

3. Isocitrate:NADP+ Oxidoreductase (Decarboxylating) Ec:1.1.1.42
   Isocitrate + NADP+ ⇌ oxalatosuccinate(3-) + H+ + NADPH  (cytoplasm)
   Genes: ERR171267.contigs.RAST.CDS.7343

4. Oxalosuccinate:NADP+ Oxidoreductase (Decarboxylating) Ec:1.1.1.42
   oxalatosuccinate(3-) + H+ → 2-Oxoglutarate + CO2  (cytoplasm)
   Genes: ERR171267.contigs.RAST.CDS.7343